MapMan bin: Lipid metabolism > glycerolipid biosynthesis > diacylglycerol > phosphatidate phosphatase (LPP-gamma)
Species: Oryza brachyantha
Database: MapMan bin assignment (PLAZA 5.0)
Identifier: 5.2.2.3
Parent bin: Lipid metabolism > glycerolipid biosynthesis > diacylglycerol

Genes assigned to this bin (1):
- LOC102705513 (lipid phosphate phosphatase gamma)
